A KEGG organism pathway
Organism: Desulfosarcina widdelii (Prokaryotes > Bacteria > Thermodesulfobacteriota > Desulfosarcina)
Derived from the reference map by orthology, which does not show that the pathway is active here.

Reactions
Links (2S)-2,3-Dihydroxypropane-1-sulfonate and 3-Oxopropane-1-sulfonate. (2S)-2,3-Dihydroxypropane-1-sulfonate <=> 3-Oxopropane-1-sulfonate + H2O (R12762, EC 4.2.1.177). Catalysed by (2S)-3-sulfopropanediol dehydratase: pflF (DSCW_25080); (2S)-3-sulfopropanediol dehydratase activating enzyme: DSCW_25090.
(2R)-3-Sulfolactate <=> 3-Sulfopyruvate. (2R)-3-Sulfolactate + NAD+ <=> 3-Sulfopyruvate + NADH + H+ (R07136, EC 1.1.1.37). Catalysed by malate dehydrogenase: mdh (DSCW_09970).

The pathway described above: Sulfoquinovose metabolism - Desulfosarcina widdelii
KEGG pathway dwd00566
